# Cysteine and methionine metabolism - Vigna umbellata (ricebean)
KEGG pathway vum00270
Organism: Vigna umbellata (ricebean) (Eukaryotes > Plants > Eudicots > Pea family)
Projected from a reference pathway through KEGG orthologs, so not all of it need apply to this organism.
Class: Metabolism > Amino acid metabolism

Cysteine and methionine are sulfur-containing amino acids. Cysteine is synthesized from serine through different pathways in different organism groups. In bacteria and plants, cysteine is converted from serine (via acetylserine) by transfer of hydrogen sulfide. In animals, methionine-derived homocysteine is used as sulfur source and its condensation product with serine (cystathionine) is converted to cysteine. Cysteine is metabolized to pyruvate in multiple routes. Methionine is an essential amino acid, which animals cannot synthesize. In bacteria and plants, methionine is synthesized from aspartate. S-Adenosylmethionine (SAM), synthesized from methionine and ATP, is a methyl group donor in many important transfer reactions including DNA methylation for regulation of gene expression. SAM may also be used to regenerate methionine in the methionine salvage pathway.

Methionine salvage pathway (module M00034, complete in this genome):
Step 1: L-Methionine => S-Adenosyl-L-methionine. Orthophosphate + Diphosphate + S-Adenosyl-L-methionine <=> ATP + L-Methionine + H2O (R00177, EC 2.5.1.6). Catalysed by S-adenosylmethionine synthetase: 124821483, 124825062, MAT3 (124827355), 124836604, 124838241, 124838244, 124838269.
Step 2: S-Adenosyl-L-methionine => S-Adenosylmethioninamine. S-Adenosyl-L-methionine + H+ <=> S-Adenosylmethioninamine + CO2 (R00178, EC 4.1.1.50). Catalysed by S-adenosylmethionine decarboxylase: 124826487, 124827173, 124846192, 124847566.
Step 3: S-Adenosylmethioninamine => 5'-Methylthioadenosine. S-Adenosylmethioninamine + Putrescine <=> 5'-Methylthioadenosine + Spermidine (R01920, EC 2.5.1.16). Catalysed by spermidine synthase: 124829660, 124839474, 124840340, 124841734, 124842260.
Step 4: 5'-Methylthioadenosine => 5-Methylthio-D-ribose. 5'-Methylthioadenosine + H2O <=> Adenine + 5-Methylthio-D-ribose (R01401, EC 3.2.2.16). Catalysed by 5'-methylthioadenosine nucleosidase: LOC124837300 (124837300), LOC124837308 (124837308).
Step 5: 5-Methylthio-D-ribose => S-Methyl-5-thio-D-ribose 1-phosphate. ATP + 5-Methylthio-D-ribose <=> ADP + S-Methyl-5-thio-D-ribose 1-phosphate (R04143, EC 2.7.1.100). Catalysed by 5-methylthioribose kinase: MTK (124832151), 124843432.
Step 6: S-Methyl-5-thio-D-ribose 1-phosphate <=> S-Methyl-5-thio-D-ribulose 1-phosphate (R04420, EC 5.3.1.23). Catalysed by methylthioribose-1-phosphate isomerase: 124829342.
Step 7: S-Methyl-5-thio-D-ribulose 1-phosphate => 2,3-Diketo-5-methylthiopentyl-1-phosphate. S-Methyl-5-thio-D-ribulose 1-phosphate <=> 2,3-Diketo-5-methylthiopentyl-1-phosphate + H2O (R07392, EC 4.2.1.109). Catalysed by methylthioribulose 1-phosphate dehydratase / enolase-phosphatase E1: 124832956.
Step 8: 2,3-Diketo-5-methylthiopentyl-1-phosphate => 2-Hydroxy-3-keto-5-methylthiopentenyl-1-phosphate. Reaction R07393. No gene is listed for this step.
Step 9: 2-Hydroxy-3-keto-5-methylthiopentenyl-1-phosphate => 1,2-Dihydroxy-5-(methylthio)pent-1-en-3-one. Reaction R07394. No gene is listed for this step.
Alternative to steps 8-9: 2,3-Diketo-5-methylthiopentyl-1-phosphate => 1,2-Dihydroxy-5-(methylthio)pent-1-en-3-one. 2,3-Diketo-5-methylthiopentyl-1-phosphate + H2O <=> 1,2-Dihydroxy-5-(methylthio)pent-1-en-3-one + Orthophosphate (R07395, EC 3.1.3.77). Catalysed by methylthioribulose 1-phosphate dehydratase / enolase-phosphatase E1: 124832956.
Step 10: 1,2-Dihydroxy-5-(methylthio)pent-1-en-3-one => 4-Methylthio-2-oxobutanoic acid. 1,2-Dihydroxy-5-(methylthio)pent-1-en-3-one + Oxygen <=> 4-Methylthio-2-oxobutanoic acid + Formate (R07364, EC 1.13.11.54). Catalysed by 1,2-dihydroxy-3-keto-5-methylthiopentene dioxygenase: 124836238, ARD4 (124836291).
Step 11: 4-Methylthio-2-oxobutanoic acid => L-Methionine. 4-Methylthio-2-oxobutanoic acid + L-Glutamate <=> L-Methionine + 2-Oxoglutarate (R07396, EC 2.6.1.5). Catalysed by tyrosine aminotransferase: 124832073. Alternatively: L-Glutamine + 4-Methylthio-2-oxobutanoic acid <=> 2-Oxoglutaramate + L-Methionine (R12507, EC 2.6.1.117). Catalysed by L-glutamine---4-(methylsulfanyl)-2-oxobutanoate aminotransferase: 124822974, 124832121.

Methionine biosynthesis, aspartate => homoserine => methionine (module M00017, complete in this genome):
Step 1: L-Aspartate => 4-Phospho-L-aspartate. ATP + L-Aspartate <=> ADP + 4-Phospho-L-aspartate (R00480, EC 2.7.2.4). Catalysed by aspartate kinase: 124841104; bifunctional aspartokinase / homoserine dehydrogenase 1: 124823890, LOC124832055 (124832055), 124839709.
Step 2: 4-Phospho-L-aspartate => L-Aspartate 4-semialdehyde. L-Aspartate 4-semialdehyde + Orthophosphate + NADP+ <=> 4-Phospho-L-aspartate + NADPH + H+ (R02291, EC 1.2.1.11). Catalysed by aspartate-semialdehyde dehydrogenase: 124822302.
Step 3: L-Aspartate 4-semialdehyde <=> L-Homoserine. L-Homoserine + NAD+ <=> L-Aspartate 4-semialdehyde + NADH + H+ (R01773, EC 1.1.1.3). Catalysed by bifunctional aspartokinase / homoserine dehydrogenase 1: 124823890, LOC124832055, 124839709. Alternatively: L-Homoserine + NADP+ <=> L-Aspartate 4-semialdehyde + NADPH + H+ (R01775, EC 1.1.1.3). Catalysed by bifunctional aspartokinase / homoserine dehydrogenase 1: 124823890, LOC124832055, 124839709.
Step 4: L-Homoserine <=> O-Succinyl-L-homoserine. Reaction R01777. No gene is listed for this step.
Step 5: O-Succinyl-L-homoserine => L-Cystathionine. O-Succinyl-L-homoserine + L-Cysteine <=> L-Cystathionine + Succinate (R03260, EC 2.5.1.48). Catalysed by cystathionine gamma-synthase: MTO1 (124828362).
Step 6: From the product of step 3: L-Homoserine => O-Phospho-L-homoserine. ATP + L-Homoserine <=> ADP + O-Phospho-L-homoserine (R01771, EC 2.7.1.39). Catalysed by homoserine kinase: 124825296, HSK (124837163).
Step 7: O-Phospho-L-homoserine => L-Cystathionine. O-Phospho-L-homoserine + L-Cysteine <=> L-Cystathionine + Orthophosphate (R13363, EC 2.5.1.160). Catalysed by plant cystathionine gamma-synthase: MTO1.
Step 8: L-Cystathionine => L-Homocysteine. L-Cystathionine + H2O <=> L-Homocysteine + Ammonia + Pyruvate (R01286, EC 4.4.1.13). Catalysed by cysteine-S-conjugate beta-lyase: CBL (124825118).
Step 9: L-Homocysteine => L-Methionine. 5-Methyltetrahydropteroyltri-L-glutamate + L-Homocysteine <=> Tetrahydropteroyltri-L-glutamate + L-Methionine (R04405, EC 2.1.1.14). Catalysed by 5-methyltetrahydropteroyltriglutamate--homocysteine methyltransferase: 124824315, ATMS1 (124834855), 124847730.

Ethylene biosynthesis, methionine => ethylene (module M00368, complete in this genome):
Step 1: L-Methionine => S-Adenosyl-L-methionine. Reaction R00177 (124821483, 124825062, MAT3, 124836604, 124838241, 124838244, 124838269), as in step 1 of module M00034.
Step 2: S-Adenosyl-L-methionine => 1-Aminocyclopropane-1-carboxylate. S-Adenosyl-L-methionine <=> 1-Aminocyclopropane-1-carboxylate + 5'-Methylthioadenosine (R00179, EC 4.4.1.14). Catalysed by 1-aminocyclopropane-1-carboxylate synthase: 124821753, 124823211, 124827856, 124846096, 124848487; 1-aminocyclopropane-1-carboxylate synthase 1/2/6: ACS6 (124827298), 124833932, 124845029.
Step 3: 1-Aminocyclopropane-1-carboxylate => Ethylene. 1-Aminocyclopropane-1-carboxylate + Ascorbate + Oxygen <=> Ethylene + Cyanide ion + Dehydroascorbate + CO2 + 2 H2O (R07214, EC 1.14.17.4). Catalysed by aminocyclopropanecarboxylate oxidase: 124823267, 124830862, 124830864, 124832008, 124832977, 124833703, 124841262, 124841263, 124845908.

Cysteine biosynthesis, serine => cysteine (module M00021, complete in this genome):
Step 1: L-Serine <=> O-Acetyl-L-serine. L-Serine + Acetyl-CoA <=> O-Acetyl-L-serine + CoA (R00586, EC 2.3.1.30). Catalysed by serine O-acetyltransferase: 124821425, 124831789, 124831791, 124835207, 124835310, SERAT1;1 (124839781).
Step 2: O-Acetyl-L-serine + Hydrogen sulfide => L-Cysteine. O-Acetyl-L-serine + Hydrogen sulfide <=> L-Cysteine + Acetate (R00897, EC 2.5.1.47). Catalysed by cysteine synthase: 124820421, 124821101, 124824772, 124838353, 124841708, 124844490; L-3-cyanoalanine synthase/ cysteine synthase: CYSC1 (124827367).

Methionine degradation (module M00035, partly present):
Step 1: L-Methionine => S-Adenosyl-L-methionine. Reaction R00177 (124821483, 124825062, MAT3, 124836604, 124838241, 124838244, 124838269), as in step 1 of module M00034.
Step 2: S-Adenosyl-L-methionine => S-Adenosyl-L-homocysteine. S-Adenosyl-L-methionine + DNA cytosine <=> S-Adenosyl-L-homocysteine + 5-Methylcytosine in DNA (R04858, EC 2.1.1.37). Catalysed by DNA (cytosine-5)-methyltransferase 1: CMT1 (124835311), CMT3 (124836060), 124836718, 124844377; DNA (cytosine-5)-methyltransferase 3: 124826211.
Step 3: S-Adenosyl-L-homocysteine => L-Homocysteine. S-Adenosyl-L-homocysteine + H2O <=> Adenosine + L-Homocysteine (R00192, EC 3.13.2.1). Catalysed by adenosylhomocysteinase: 124820582.
Step 4: L-Serine + L-Homocysteine => L-Cystathionine. Reaction R01290. No gene is listed for this step.

Further reactions:
L-Methionine => Methanethiol. L-Methionine + H2O <=> Methanethiol + Ammonia + 2-Oxobutanoate (R00654, EC 4.4.1.11). Catalysed by methionine-gamma-lyase: 124832290, MGL (124842672).
L-Methionine => 4-Methylthio-2-oxobutanoic acid. L-Methionine + Indolepyruvate <=> 4-Methylthio-2-oxobutanoic acid + L-Tryptophan (R12055, EC 2.6.1.-). Catalysed by aromatic aminotransferase: 124828574.
S-Adenosyl-L-methionine => Nicotianamine + 5'-Methylthioadenosine. 3 S-Adenosyl-L-methionine <=> 3 5'-Methylthioadenosine + Nicotianamine (R00075, EC 2.5.1.43). Catalysed by nicotianamine synthase: 124829350, 124838978, 124846082.
1,2-Dihydroxy-5-(methylthio)pent-1-en-3-one => 3-(Methylthio)propanoate. 1,2-Dihydroxy-5-(methylthio)pent-1-en-3-one + Oxygen <=> 3-(Methylthio)propanoate + Formate + CO (R07363, EC 1.13.11.53). Catalysed by 1,2-dihydroxy-3-keto-5-methylthiopentene dioxygenase: 124836238, ARD4.
L-Homocysteine => L-Methionine. S-Methyl-L-methionine + L-Homocysteine <=> 2 L-Methionine (R11063, EC 2.1.1.10). Catalysed by homocysteine S-methyltransferase: HMT2 (124823901), LOC124836411 (124836411).
O-Acetyl-L-homoserine => L-Homocysteine. O-Acetyl-L-homoserine + Thiosulfate + Thioredoxin + H+ <=> L-Homocysteine + Sulfite + Thioredoxin disulfide + Acetate (R02026). Catalysed by cystathionine gamma-synthase: MTO1.
O-Acetyl-L-homoserine => L-Cystathionine. O-Acetyl-L-homoserine + L-Cysteine <=> L-Cystathionine + Acetate (R03217, EC 2.5.1.48). Catalysed by cystathionine gamma-synthase: MTO1.
O-Succinyl-L-homoserine => 2-Oxobutanoate. O-Succinyl-L-homoserine + H2O <=> 2-Oxobutanoate + Succinate + Ammonia (R00999, EC 2.5.1.48). Catalysed by cystathionine gamma-synthase: MTO1.
2-Oxobutanoate <=> (S)-2-Aminobutanoate. (S)-2-Aminobutanoate + 2-Oxoglutarate <=> 2-Oxobutanoate + L-Glutamate (R10991, EC 2.6.1.42). Catalysed by branched-chain amino acid aminotransferase: 124822167, 124822178, 124830352, 124830353, 124830355, 124830357, 124843468.
(S)-2-Aminobutanoate => gamma-L-Glutamyl-L-2-aminobutyrate. ATP + L-Glutamate + (S)-2-Aminobutanoate <=> ADP + Orthophosphate + gamma-L-Glutamyl-L-2-aminobutyrate (R10993, EC 6.3.2.2). Catalysed by glutamate---cysteine ligase: GSH1 (124835154), 124835161.
gamma-L-Glutamyl-L-2-aminobutyrate => Ophthalmate. ATP + gamma-L-Glutamyl-L-2-aminobutyrate + Glycine <=> ADP + Orthophosphate + Ophthalmate (R10994, EC 6.3.2.3). Catalysed by glutathione synthase: 124824130, 124824151, 124824152.
2-Oxobutanoate <=> (S)-2-Aminobutanoate. L-Alanine + 2-Oxobutanoate <=> Pyruvate + (S)-2-Aminobutanoate (R10992, EC 2.6.1.44). Catalysed by alanine-glyoxylate transaminase / (R)-3-amino-2-methylpropionate-pyruvate transaminase: 124831983, AGT2 (124841619).
O-Succinyl-L-homoserine => L-Homocysteine. O-Succinyl-L-homoserine + Hydrogen sulfide <=> L-Homocysteine + Succinate (R01288, EC 2.5.1.48). Catalysed by cystathionine gamma-synthase: MTO1.
L-Cysteine <=> Pyruvate. L-Cysteine + H2O <=> Hydrogen sulfide + Pyruvate + Ammonia (R00782, EC 4.4.1.13, 4.4.1.28). Catalysed by cysteine-S-conjugate beta-lyase: CBL; L-cysteine desulfhydrase: 124824959, 124840448, 124840450, 124845597.
3-Sulfino-L-alanine => 3-Sulfinylpyruvate. 3-Sulfino-L-alanine + 2-Oxoglutarate <=> 3-Sulfinylpyruvate + L-Glutamate (R02619, EC 2.6.1.1). Catalysed by aspartate aminotransferase, chloroplastic: ASP5 (124825265); aspartate aminotransferase, cytoplasmic: ASP3 (124820643); aspartate aminotransferase, mitochondrial: 124831969, ASP1 (124844149).
Mercaptopyruvate => 3-Mercaptolactate. 3-Mercaptolactate + NAD+ <=> Mercaptopyruvate + NADH + H+ (R03104, EC 1.1.1.27). Catalysed by L-lactate dehydrogenase: 124819515, 124822124, 124847659.
Mercaptopyruvate => Pyruvate. Mercaptopyruvate + Thioredoxin <=> Hydrogen sulfide + Pyruvate + Thioredoxin disulfide (R03105, EC 2.8.1.2). Catalysed by thiosulfate/3-mercaptopyruvate sulfurtransferase: MST1 (124841110).
L-Cysteine <=> Mercaptopyruvate. L-Cysteine + 2-Oxoglutarate <=> Mercaptopyruvate + Glutamate (R00896, EC 2.6.1.1). Catalysed by aspartate aminotransferase, chloroplastic: ASP5; aspartate aminotransferase, cytoplasmic: ASP3; aspartate aminotransferase, mitochondrial: 124831969, ASP1.
L-Cysteate <=> 3-Sulfopyruvate. L-Cysteate + 2-Oxoglutarate <=> 3-Sulfopyruvate + L-Glutamate (R02433, EC 2.6.1.1). Catalysed by aspartate aminotransferase, chloroplastic: ASP5; aspartate aminotransferase, cytoplasmic: ASP3; aspartate aminotransferase, mitochondrial: 124831969, ASP1.
D-Cysteine => Pyruvate. D-Cysteine + H2O <=> Hydrogen sulfide + Ammonia + Pyruvate (R01874, EC 4.4.1.15). Catalysed by D-cysteine desulfhydrase: D-CDES (124843980), 124847625.
L-Cystine => Thiocysteine. L-Cystine + H2O <=> Pyruvate + Ammonia + Thiocysteine (R02408, EC 4.4.1.13). Catalysed by cysteine-S-conjugate beta-lyase: CBL.
O-Phospho-L-serine <=> 3-Phosphonooxypyruvate. O-Phospho-L-serine + 2-Oxoglutarate <=> 3-Phosphonooxypyruvate + L-Glutamate (R04173, EC 2.6.1.52). Catalysed by phosphoserine aminotransferase: 124821422, 124843593, 124843596.
3-Phosphonooxypyruvate <=> 3-Phospho-D-glycerate. 3-Phospho-D-glycerate + NAD+ <=> 3-Phosphonooxypyruvate + NADH + H+ (R01513, EC 1.1.1.95). Catalysed by D-3-phosphoglycerate dehydrogenase / 2-oxoglutarate reductase: 124831684, 124832150.
O-Phospho-L-serine => L-Cysteine. O-Phospho-L-serine + Hydrogen sulfide <=> L-Cysteine + Orthophosphate (R07274, EC 2.5.1.47). Catalysed by cysteine synthase: 124820421, 124821101, 124824772, 124838353, 124841708, 124844490.
O-Acetyl-L-serine => S-Sulfo-L-cysteine. O-Acetyl-L-serine + Thiosulfate <=> S-Sulfo-L-cysteine + Acetate (R03132, EC 2.5.1.144). Catalysed by S-sulfo-L-cysteine synthase (O-acetyl-L-serine-dependent): LOC124825743 (124825743).
(2R)-3-Sulfolactate <=> 3-Sulfopyruvate. (2R)-3-Sulfolactate + NAD+ <=> 3-Sulfopyruvate + NADH + H+ (R07136, EC 1.1.1.37). Catalysed by malate dehydrogenase: 124842792, 124843944; malate dehydrogenase: 124824694, MDH (124826986), MMDH1 (124830779).

Compounds on the reference map, across all species:
S-Adenosyl-L-methionine; S-Adenosyl-L-homocysteine; Pyruvate; L-Alanine; L-Aspartate; Glutathione; Sulfate; L-Serine; L-Methionine; Sulfite; L-Cysteine; 2-Oxobutanoate; L-Homocysteine; 5'-Methylthioadenosine; 3-Phospho-D-glycerate; L-Homoserine; Hydrogen sulfide; Methanethiol; L-Aspartate 4-semialdehyde; L-Cystine; L-Cysteate; 3-Sulfino-L-alanine; D-Cysteine; Mercaptopyruvate; O-Acetyl-L-serine; O-Phospho-L-serine; O-Acetyl-L-homoserine; O-Phospho-L-homoserine; O-Succinyl-L-homoserine; S-Adenosylmethioninamine; 4-Methylthio-2-oxobutanoic acid; 1-Aminocyclopropane-1-carboxylate; L-Homocystine; Thiocysteine; Dehydroalanine; L-Cystathionine; (S)-2-Aminobutanoate; L-Methionine S-oxide; 4-Phospho-L-aspartate; 5-Methylthio-D-ribose; N-Formylmethionine; 3-Phosphonooxypyruvate; S-Inosyl-L-homocysteine; S-Ribosyl-L-homocysteine; S-Methyl-5-thio-D-ribose 1-phosphate; S-Methyl-5-thio-D-ribulose 1-phosphate; Nicotianamine; Aminoacyl-L-methionine; S-Glutathionyl-L-cysteine; 3-Sulfinylpyruvate; 3-Sulfopyruvate; 3-Mercaptolactate; S-Sulfo-L-cysteine; Ethylene; 3-(Methylthio)propanoate; Sulfur dioxide; 1-Deoxy-D-xylulose 5-phosphate; HSO3-; (S)-3-Sulfolactate; (2R)-3-Sulfolactate; 1,2-Dihydroxy-5-(methylthio)pent-1-en-3-one; 2,3-Diketo-5-methylthiopentyl-1-phosphate; 2-Hydroxy-3-keto-5-methylthiopentenyl-1-phosphate; N-Acyl-L-homoserine lactone; 5'-S-Methyl-5'-thioinosine; gamma-L-Glutamyl-L-2-aminobutyrate; Ophthalmate; S-Methyl-1-thio-D-xylulose 5-phosphate

Modules complete in this genome:
Cysteine biosynthesis, serine => cysteine (M00021)
Ethylene biosynthesis, methionine => ethylene (M00368)
Methionine salvage pathway (M00034)
Methionine biosynthesis, aspartate => homoserine => methionine (M00017)

Related pathways:
Glycolysis / Gluconeogenesis; Alanine, aspartate and glutamate metabolism; Glycine, serine and threonine metabolism; Valine, leucine and isoleucine biosynthesis; Taurine and hypotaurine metabolism; Glutathione metabolism; Pyruvate metabolism; Propanoate metabolism; Pantothenate and CoA biosynthesis; Terpenoid backbone biosynthesis; Sulfur metabolism
